Receptor: ADGRE5
Organism: Equus caballus

Ligands in cell-cell communication lists:
- CD55: listed by ConnectomeDB2025; inferred from the human pair; PMID 12417446, 9064337
- ITGA5: listed by ConnectomeDB2025; inferred from the human pair; PMID 15576472
- ITGB1: listed by ConnectomeDB2025; inferred from the human pair; PMID 15576472
- THY1: listed by ConnectomeDB2025; inferred from the human pair; PMID 22210915